(R)-pantothenate biosynthesis in Kiloniella litopenaei

Class: Cofactor biosynthesis. Proteins placed by automatic annotation (unreviewed entries).

Sub-pathway: (R)-pantoate from 3-methyl-2-oxobutanoate
Step 1 of 2: 3-methyl-2-oxobutanoate hydroxymethyltransferase (EC 2.1.2.11). Genes: panB (WH95_15345, A0A0M2R2Q2)
  (6R)-5,10-methylene-5,6,7,8-tetrahydrofolate + 3-methyl-2-oxobutanoate + H2O = 2-dehydropantoate + (6S)-5,6,7,8-tetrahydrofolate [RHEA:11824]

Sub-pathway: (R)-pantothenate from (R)-pantoate and beta-alanine
Step 1 of 1: pantoate--beta-alanine ligase (AMP-forming) (EC 6.3.2.1). Genes: panC (WH95_05400, A0A0M2RER9)
  (R)-pantoate + beta-alanine + ATP = (R)-pantothenate + AMP + diphosphate + H(+) [RHEA:10912]
